A KEGG organism pathway
Organism: Microchaete diplosiphon (Prokaryotes > Bacteria > Cyanobacteriota > Microchaete)
Genes are placed on KEGG's reference pathway by orthology. The organism may not use every step.
Only part of this genome's gene assignments is listed here.

## Reactions
  5-Fluoromuconolactone => 2-Maleylacetate. 5-Fluoromuconolactone + H2O <=> 2-Maleylacetate + Hydrofluoric acid (R08120, EC 3.1.1.45). Catalysed by carboxymethylenebutenolidase: NIES3275_28200, NIES3275_29360, NIES3275_34150, NIES3275_48170, NIES3275_68150.
  4-Fluoromuconolactone => 2-Maleylacetate. 4-Fluoromuconolactone + H2O <=> 2-Maleylacetate + Hydrofluoric acid (R08121, EC 3.1.1.45). Catalysed by carboxymethylenebutenolidase: NIES3275_28200, NIES3275_29360, NIES3275_34150, NIES3275_48170, NIES3275_68150.

Name of this pathway: Fluorobenzoate degradation - Microchaete diplosiphon
KEGG pathway mdp00364
Class: Metabolism > Xenobiotics biodegradation and metabolism
